MapMan bin: Coenzyme metabolism > NAD/NADP biosynthesis > NAD homeostasis > nicotinate N-methyltransferase
Species: Quercus lobata
Database: MapMan bin assignment (PLAZA 5.0)
Identifier: 7.9.6.1
Parent bin: Coenzyme metabolism > NAD/NADP biosynthesis > NAD homeostasis

Genes assigned to this bin (1):
- LOC115951249 (caffeic acid 3-O-methyltransferase-like)
